# Phenylalanine, tyrosine and tryptophan biosynthesis - Legionella lytica
KEGG pathway lly00400
Organism: Legionella lytica (Prokaryotes > Bacteria > other Gammaproteobacteria > Legionella)
Derived from the reference map by orthology, which does not show that the pathway is active here.
Class: Metabolism > Amino acid metabolism

## Shikimate pathway, phosphoenolpyruvate + erythrose-4P => chorismate (module M00022, complete in this genome)
1) Phosphoenolpyruvate + D-Erythrose 4-phosphate => 2-Dehydro-3-deoxy-D-arabino-heptonate 7-phosphate. Phosphoenolpyruvate + D-Erythrose 4-phosphate + H2O <=> 2-Dehydro-3-deoxy-D-arabino-heptonate 7-phosphate + Orthophosphate (R01826, EC 2.5.1.54). Catalysed by 3-deoxy-7-phosphoheptulonate synthase: J2N86_11815.
2) 2-Dehydro-3-deoxy-D-arabino-heptonate 7-phosphate => 3-Dehydroquinate. 2-Dehydro-3-deoxy-D-arabino-heptonate 7-phosphate <=> 3-Dehydroquinate + Orthophosphate (R03083, EC 4.2.3.4). Catalysed by 3-dehydroquinate synthase: J2N86_11480.
3) 3-Dehydroquinate <=> 3-Dehydroshikimate. 3-Dehydroquinate <=> 3-Dehydroshikimate + H2O (R03084, EC 4.2.1.10). Catalysed by 3-dehydroquinate dehydratase II: aroQ (J2N86_02390).
4) 3-Dehydroshikimate <=> Shikimate. Shikimate + NADP+ <=> 3-Dehydroshikimate + NADPH + H+ (R02413, EC 1.1.1.25). Catalysed by shikimate dehydrogenase: aroE (J2N86_12605).
5) Shikimate => Shikimate 3-phosphate. ATP + Shikimate <=> ADP + Shikimate 3-phosphate (R02412, EC 2.7.1.71). Catalysed by shikimate kinase: aroK (J2N86_11485).
6) Shikimate 3-phosphate <=> 5-O-(1-Carboxyvinyl)-3-phosphoshikimate. Phosphoenolpyruvate + Shikimate 3-phosphate <=> Orthophosphate + 5-O-(1-Carboxyvinyl)-3-phosphoshikimate (R03460, EC 2.5.1.19). Catalysed by 3-phosphoshikimate 1-carboxyvinyltransferase: aroA (J2N86_09225).
7) 5-O-(1-Carboxyvinyl)-3-phosphoshikimate => Chorismate. 5-O-(1-Carboxyvinyl)-3-phosphoshikimate <=> Chorismate + Orthophosphate (R01714, EC 4.2.3.5). Catalysed by chorismate synthase: aroC (J2N86_04505).

## Tryptophan biosynthesis, chorismate => tryptophan (module M00023, complete in this genome)
1) Chorismate => Anthranilate. Chorismate + Ammonia <=> Anthranilate + Pyruvate + H2O (R00985, EC 4.1.3.27). Catalysed by anthranilate synthase component II: J2N86_11015; anthranilate synthase: J2N86_07550. Alternatively: Chorismate + L-Glutamine <=> Anthranilate + Pyruvate + L-Glutamate (R00986, EC 4.1.3.27). Catalysed by anthranilate synthase component II: J2N86_11015; anthranilate synthase: J2N86_07550.
2) Anthranilate <=> N-(5-Phospho-D-ribosyl)anthranilate. N-(5-Phospho-D-ribosyl)anthranilate + Diphosphate <=> Anthranilate + 5-Phospho-alpha-D-ribose 1-diphosphate (R01073, EC 2.4.2.18). Catalysed by anthranilate phosphoribosyltransferase: trpD (J2N86_11020).
3) N-(5-Phospho-D-ribosyl)anthranilate <=> 1-(2-Carboxyphenylamino)-1-deoxy-D-ribulose 5-phosphate (R03509, EC 5.3.1.24). Catalysed by phosphoribosylanthranilate isomerase: J2N86_07130.
4) 1-(2-Carboxyphenylamino)-1-deoxy-D-ribulose 5-phosphate <=> Indoleglycerol phosphate. 1-(2-Carboxyphenylamino)-1-deoxy-D-ribulose 5-phosphate <=> Indoleglycerol phosphate + CO2 + H2O (R03508, EC 4.1.1.48). Catalysed by indole-3-glycerol phosphate synthase: trpC (J2N86_11025).
5) Indoleglycerol phosphate <=> L-Tryptophan. L-Serine + Indoleglycerol phosphate <=> L-Tryptophan + D-Glyceraldehyde 3-phosphate + H2O (R02722, EC 4.2.1.20). Catalysed by tryptophan synthase alpha chain: trpA (J2N86_07140); tryptophan synthase beta chain: trpB (J2N86_07135).

## Further reactions
  Phenylpyruvate <=> L-Phenylalanine. L-Phenylalanine + 2-Oxoglutarate <=> Phenylpyruvate + L-Glutamate (R00694, EC 2.6.1.1, 2.6.1.9). Catalysed by aspartate aminotransferase: J2N86_13155; histidinol-phosphate aminotransferase: hisC (J2N86_10020), J2N86_10660.
  3-(4-Hydroxyphenyl)pyruvate <=> L-Tyrosine. L-Tyrosine + 2-Oxoglutarate <=> 3-(4-Hydroxyphenyl)pyruvate + L-Glutamate (R00734, EC 2.6.1.1, 2.6.1.9). Catalysed by aspartate aminotransferase: J2N86_13155; histidinol-phosphate aminotransferase: hisC, J2N86_10660.
  Indoleglycerol phosphate <=> Indole. Indoleglycerol phosphate <=> Indole + D-Glyceraldehyde 3-phosphate (R02340, EC 4.2.1.20). Catalysed by tryptophan synthase alpha chain: trpA; tryptophan synthase beta chain: trpB.
  Indole => L-Tryptophan. L-Serine + Indole <=> L-Tryptophan + H2O (R00674, EC 4.2.1.20). Catalysed by tryptophan synthase alpha chain: trpA; tryptophan synthase beta chain: trpB.
  L-Phenylalanine => L-Tyrosine. Tetrahydrobiopterin + L-Phenylalanine + Oxygen <=> Dihydrobiopterin + L-Tyrosine + H2O (R01795, EC 1.14.16.1). Catalysed by phenylalanine-4-hydroxylase: J2N86_02620.

## Modules complete in this genome
  Shikimate pathway, phosphoenolpyruvate + erythrose-4P => chorismate (M00022)
  Tryptophan biosynthesis, chorismate => tryptophan (M00023)
